Organism: Labilibaculum antarcticum. Proteins placed by automatic annotation (unreviewed entries).

Sub-pathway: S-adenosyl-L-methionine from L-methionine
Step 1 of 1: methionine adenosyltransferase (EC 2.5.1.6). Genes: metK (ALGA_1886, A0A1Y1CIT7)
  L-methionine + ATP + H2O = S-adenosyl-L-methionine + phosphate + diphosphate [RHEA:21080]

Pathway: S-adenosyl-L-methionine biosynthesis (amino-acid biosynthesis) in Labilibaculum antarcticum.
